# Mismatch repair - Pseudomonas moorei
KEGG pathway pmor03430
Organism: Pseudomonas moorei (Prokaryotes > Bacteria > other Gammaproteobacteria > Pseudomonas)
Derived from the reference map by orthology, which does not show that the pathway is active here.
Class: Genetic Information Processing > Replication and repair

## Genes
* mutS (PMm318_A23630): (GenBank) DNA mismatch repair protein MutS [K03555]
* mutL (PMm318_A16910): (GenBank) DNA mismatch repair endonuclease MutL [K03572]
* uvrD (PMm318_A11410): (GenBank) DNA helicase II [K03657; EC 5.6.2.4]
* sbcB (PMm318_A00450): (GenBank) exodeoxyribonuclease I [K01141; EC 3.1.11.1]
* xseA (PMm318_A21880): (GenBank) exodeoxyribonuclease VII large subunit [K03601; EC 3.1.11.6]
* PMm318_A05550: exodeoxyribonuclease VII small subunit [K03602; EC 3.1.11.6]
* recJ (PMm318_A01290): (GenBank) single-stranded-DNA-specific exonuclease RecJ [K07462; EC 3.1.-.-]
* PMm318_A05940: hypothetical protein [K03111]
* dnaE (PMm318_A23430): (GenBank) DNA polymerase III subunit alpha [K02337; EC 2.7.7.7]
* dnaN (PMm318_A11980): (GenBank) DNA polymerase III subunit beta [K02338; EC 2.7.7.7]
* dnaX (PMm318_A54250): (GenBank) DNA polymerase III subunit gamma/tau [K02343; EC 2.7.7.7]
* holA (PMm318_A05100): (GenBank) DNA polymerase III subunit delta [K02340; EC 2.7.7.7]
* PMm318_A27030: DNA polymerase III subunit delta' [K02341; EC 2.7.7.7]
* PMm318_A04740: 3'-5' exonuclease [K02342; EC 2.7.7.7]
* PMm318_A07300: 3'-5' exonuclease [K02342; EC 2.7.7.7]
* dnaQ (PMm318_A46120): (GenBank) DNA polymerase III subunit epsilon [K02342; EC 2.7.7.7]
* PMm318_A21910: DNA polymerase III subunit chi [K02339; EC 2.7.7.7]
* ligB (PMm318_A08110): (GenBank) NAD-dependent DNA ligase LigB [K01972; EC 6.5.1.2]
* ligA (PMm318_A54420): (GenBank) NAD-dependent DNA ligase LigA [K01972; EC 6.5.1.2]
* PMm318_A25970: DNA adenine methylase [K06223; EC 2.1.1.72]
